Homologous recombination - Fulvivirga maritima
KEGG pathway fmm03440
Organism: Fulvivirga maritima (Prokaryotes > Bacteria > Bacteroidota > Fulvivirga)
Genes are placed on KEGG's reference pathway by orthology. The organism may not use every step.
Class: Genetic Information Processing > Replication and repair

Genes
  recJ (LVD15_08485): single-stranded-DNA-specific exonuclease RecJ [K07462; EC 3.1.-.-]
  ssb (LVD15_08435): single-stranded DNA-binding protein [K03111]
  ssb (LVD15_14340): single-stranded DNA-binding protein [K03111]
  LVD15_04935: DNA replication/repair protein RecF [K03629]
  recO (LVD15_10565): DNA repair protein RecO [K03584]
  recR (LVD15_10385): recombination mediator RecR [K06187]
  recA (LVD15_11475): recombinase RecA [K03553]
  polA (LVD15_06580): DNA polymerase I [K02335; EC 2.7.7.7]
  ruvA (LVD15_04800): Holliday junction branch migration protein RuvA [K03550]
  ruvB (LVD15_06345): Holliday junction branch migration DNA helicase RuvB [K03551; EC 5.6.2.4]
  ruvC (LVD15_14665): crossover junction endodeoxyribonuclease RuvC [K01159; EC 3.1.21.10]
  recG (LVD15_08450): ATP-dependent DNA helicase RecG [K03655; EC 5.6.2.4]
  dnaE (LVD15_25135): DNA polymerase III subunit alpha [K02337; EC 2.7.7.7]
  dnaN (LVD15_02005): DNA polymerase III subunit beta [K02338; EC 2.7.7.7]
  dnaX (LVD15_11660): DNA polymerase III subunit gamma/tau [K02343; EC 2.7.7.7]
  holA (LVD15_18295): DNA polymerase III subunit delta [K02340; EC 2.7.7.7]
  LVD15_10970: DNA polymerase III subunit delta [K02341; EC 2.7.7.7]
  LVD15_08575: GIY-YIG nuclease family protein [K02342; EC 2.7.7.7]
  LVD15_18720: 3'-5' exonuclease [K02342; EC 2.7.7.7]
  priA (LVD15_15005): primosomal protein N' [K04066; EC 5.6.2.4]
